Organism: Canis familiaris

Inferred computationally, by protein orthology, from the curated human pathway; names of forms and residue numbers follow that pathway's proteins.

Steps in order:

1. RHOF auto-activates
Inputs: RHOF:GDP [plasma membrane] + GTP [cytosol]
Outputs: RHOF:GTP [plasma membrane] + GDP [cytosol]
Catalyst: RHOF:GDP [plasma membrane], guanyl-nucleotide exchange factor activity (active unit: RHOF)
Where:
  RHOF:GDP = complex of GDP, RHOF
  RHOF:GTP = complex of RHOF, GTP
Evidence (PubMed): 7877593, 23096567
Next: step 3, step 2

2. RHOF binds effectors at the plasma membrane
Inputs: RHOF:GTP [plasma membrane] + RHOF effectors [cytosol]
Outputs: RHOF:GTP:RHOF effectors [plasma membrane]
Where:
  RHOF effectors = any of BAIAP2L1, BAIAP2L2, DIAPH1, DIAPH2, FARP1, ACTG1, ACTN1, ADD3(2-706), AKAP12, ARHGAP1, ARHGAP39, BASP1, CAV1, DIAPH3, ESYT1, FAM169A, LMNB1, MCAM, MTMR1, RAB7A(1-207), SENP1, SLC4A7, SNAP23, SOWAHC, STEAP3, TOR1AIP1, VAMP3, VANGL1
  DIAPH1 (as a complex) = complex of 2 DIAPH1
  DIAPH2 (as a complex) = complex of 2 DIAPH2
  DIAPH3 (as a complex) = complex of 2 DIAPH3
  RHOF:GTP:RHOF effectors = complex of RHOF:GTP, RHOF effectors
Evidence (PubMed): 31871319, 25668492, 21119010, 27278019, 20233848

3. RHOF GAPs stimulate RHOF GTPase activity
Inputs: RHOF:GTP [plasma membrane] + H2O [cytosol]
Outputs: Pi [cytosol] + RHOF:GDP [plasma membrane]
Catalyst: RHOF GAPs [cytosol], GTPase activator activity
Where:
  RHOF GAPs = any of ARHGAP1, ARHGAP5, ARHGAP12, ARHGAP21, ARHGAP32, ARHGAP39, DEPDC1B, MYO9B, PIK3R1, PIK3R2, SRGAP2, SYDE1
Evidence (PubMed): 31871319, 16777452, 27481945, 17765681

Participating genes (39): ACTG1, ACTN1, ADD3, AKAP12, ARHGAP1, ARHGAP12, ARHGAP21, ARHGAP32, ARHGAP39, ARHGAP5, BAIAP2L1, BAIAP2L2, BASP1, CAV1, DEPDC1B, DIAPH1, DIAPH2, DIAPH3, ESYT1, FAM169A, FARP1, LMNB1, MCAM, MTMR1, MYO9B, PIK3R1, PIK3R2, RAB7A, RHOF, SENP1, SLC4A7, SNAP23, SOWAHC, SRGAP2, STEAP3, SYDE1, TOR1AIP1, VAMP3, VANGL1

Name of the pathway: RHOF GTPase cycle
Reactome R-CFA-9035034

Part of: RHO GTPase cycle

Evidence (PubMed): 24622787, 22260703, 19818399, 28098758